# Mycolic acid biosynthesis - Streptococcus gordonii
KEGG pathway sgo00074
Organism: Streptococcus gordonii (Prokaryotes > Bacteria > Bacilli > Streptococcus)
The steps and any description are KEGG's general ones. This genome's genes are matched to them by orthology.
Class: Metabolism > Lipid metabolism

Reactions
  Malonyl-CoA + Acyl-carrier protein => Malonyl-[acyl-carrier protein]. Malonyl-CoA + Acyl-carrier protein <=> CoA + Malonyl-[acyl-carrier protein] (R01626, EC 2.3.1.39). Catalysed by [acyl-carrier-protein] S-malonyltransferase: fabD (SGO_1694).
  Apo-[acyl-carrier protein] => Acyl-carrier protein. CoA + Apo-[acyl-carrier protein] <=> Adenosine 3',5'-bisphosphate + Acyl-carrier protein (R01625, EC 2.7.8.7). Catalysed by holo-[acyl-carrier protein] synthase: acpS (SGO_0417).

Other genes on the map
  acpP (SGO_0033): acyl carrier protein [K02078]
  ACP (SGO_1697): Acyl carrier protein [K02078]
